A KEGG organism pathway
Organism: Rhodobacter capsulatus (Prokaryotes > Bacteria > Alphaproteobacteria > Rhodobacter)
Projected from a reference pathway through KEGG orthologs, so not all of it need apply to this organism.

Reaction sequence 1
1. 5-(2-Hydroxyethyl)-4-methylthiazole => 4-Methyl-5-(2-phosphooxyethyl)thiazole. ATP + 5-(2-Hydroxyethyl)-4-methylthiazole <=> ADP + 4-Methyl-5-(2-phosphooxyethyl)thiazole (R04448, EC 2.7.1.50). Catalysed by hydroxyethylthiazole kinase: thiM (RCAP_rcc02850).
2. New starting compound: 4-Amino-5-hydroxymethyl-2-methylpyrimidine => 4-Amino-2-methyl-5-(phosphooxymethyl)pyrimidine. ATP + 4-Amino-5-hydroxymethyl-2-methylpyrimidine <=> ADP + 4-Amino-2-methyl-5-(phosphooxymethyl)pyrimidine (R03471, EC 2.7.1.49). Catalysed by hydroxymethylpyrimidine/phosphomethylpyrimidine kinase: thiD (RCAP_rcc02852).
3. 4-Amino-2-methyl-5-(phosphooxymethyl)pyrimidine => 4-Amino-5-hydroxymethyl-2-methylpyrimidine diphosphate. ATP + 4-Amino-2-methyl-5-(phosphooxymethyl)pyrimidine <=> ADP + 4-Amino-5-hydroxymethyl-2-methylpyrimidine diphosphate (R04509, EC 2.7.4.7). Catalysed by hydroxymethylpyrimidine/phosphomethylpyrimidine kinase: thiD.
4. 4-Amino-5-hydroxymethyl-2-methylpyrimidine diphosphate + 4-Methyl-5-(2-phosphooxyethyl)thiazole => Thiamin monophosphate. 4-Amino-5-hydroxymethyl-2-methylpyrimidine diphosphate + 4-Methyl-5-(2-phosphooxyethyl)thiazole <=> Diphosphate + Thiamin monophosphate (R03223, EC 2.5.1.3). Catalysed by thiamine-phosphate pyrophosphorylase: RCAP_rcc01605, thiE (RCAP_rcc02851).

Further reactions
4-Amino-5-hydroxymethyl-2-methylpyrimidine diphosphate + 2-(2-Carboxy-4-methylthiazol-5-yl)ethyl phosphate => Thiamin monophosphate. 4-Amino-5-hydroxymethyl-2-methylpyrimidine diphosphate + 2-(2-Carboxy-4-methylthiazol-5-yl)ethyl phosphate <=> Thiamin monophosphate + Diphosphate + CO2 (R10712, EC 2.5.1.3). Catalysed by thiamine-phosphate pyrophosphorylase: RCAP_rcc01605, thiE.
Glycine => Iminoglycine. Glycine + Oxygen <=> Iminoglycine + Hydrogen peroxide (R07463, EC 1.4.3.19). Catalysed by glycine oxidase: RCAP_rcc00383.
Thiamin monophosphate => Thiamine. Thiamin monophosphate + H2O <=> Thiamine + Orthophosphate (R02135, EC 3.1.3.1, 3.1.3.100). Catalysed by alkaline phosphatase: phoA (RCAP_rcc00136); ribosome biogenesis GTPase / thiamine phosphate phosphatase: RCAP_rcc02495.
Thiamine => Thiamin diphosphate. ATP + Thiamine <=> AMP + Thiamin diphosphate (R00619, EC 2.7.6.2). Catalysed by thiamine pyrophosphokinase: thiN (RCAP_rcc00755).
Thiamin diphosphate => Thiamin monophosphate. Thiamin diphosphate + H2O <=> Thiamin monophosphate + Orthophosphate (R00615, EC 3.6.1.-). Catalysed by ribosome biogenesis GTPase / thiamine phosphate phosphatase: RCAP_rcc02495.
Thiamin diphosphate => Thiamin triphosphate. Thiamin diphosphate + ADP <=> Thiamin triphosphate + AMP (R11319, EC 2.7.4.3). Catalysed by adenylate kinase: adk (RCAP_rcc00323).
D-Glyceraldehyde 3-phosphate + Pyruvate => 1-Deoxy-D-xylulose 5-phosphate. Pyruvate + D-Glyceraldehyde 3-phosphate <=> 1-Deoxy-D-xylulose 5-phosphate + CO2 (R05636, EC 2.2.1.7). Catalysed by 1-deoxy-D-xylulose-5-phosphate synthase: dxs1 (RCAP_rcc00696), dxs2 (RCAP_rcc03462).
[Enzyme]-cysteine + L-Cysteine => [Enzyme]-S-sulfanylcysteine. [Enzyme]-cysteine + L-Cysteine <=> [Enzyme]-S-sulfanylcysteine + L-Alanine (R07460, EC 2.8.1.7). Catalysed by cysteine desulfurase: iscS (RCAP_rcc01882), nifS (RCAP_rcc03270).

Name of this pathway: Thiamine metabolism - Rhodobacter capsulatus
KEGG pathway rcp00730
Class: Metabolism > Metabolism of cofactors and vitamins

Modules complete in this genome
Thiamine salvage pathway, HMP/HET => TMP (M00899)
